Organism: Segnochrobactrum spirostomi. Proteins placed by automatic annotation (unreviewed entries).

Sub-pathway: 2-hydroxy-3-oxobutyl phosphate from D-ribulose 5-phosphate
Step 1 of 1: 3,4-dihydroxy-2-butanone-4-phosphate synthase (EC 4.1.99.12). Genes: ribB (F0357_15840, A0A6A7Y6Z7)
  D-ribulose 5-phosphate = (2S)-2-hydroxy-3-oxobutyl phosphate + formate + H(+) [RHEA:18457]

Sub-pathway: 5-amino-6-(D-ribitylamino)uracil from GTP
Step 2 of 4: diaminohydroxyphosphoribosylaminopyrimidine deaminase (EC 3.5.4.26); 5-amino-6-(5-phosphoribosylamino)uracil reductase (EC 1.1.1.193). Genes: ribD (F0357_13785, A0A6A7Y7Q5)
  2,5-diamino-6-hydroxy-4-(5-phosphoribosylamino)-pyrimidine + H2O + H(+) = 5-amino-6-(5-phospho-D-ribosylamino)uracil + NH4(+) [RHEA:21868]
  5-amino-6-(5-phospho-D-ribitylamino)uracil + NADP(+) = 5-amino-6-(5-phospho-D-ribosylamino)uracil + NADPH + H(+) [RHEA:17845]

Sub-pathway: riboflavin from 2-hydroxy-3-oxobutyl phosphate and 5-amino-6-(D-ribitylamino)uracil
Step 1 of 2: 6,7-dimethyl-8-ribityllumazine synthase (EC 2.5.1.78). Genes: ribH (F0357_08250, A0A6A7Y104), ribH (F0357_13800, A0A6A7Y4N1)
  (2S)-2-hydroxy-3-oxobutyl phosphate + 5-amino-6-(D-ribitylamino)uracil = 6,7-dimethyl-8-(1-D-ribityl)lumazine + phosphate + 2 H2O + H(+) [RHEA:26152]

Not placed at a step:
Other members. Genes: F0357_14455 (A0A6A7Y8K6)

Pathway: riboflavin biosynthesis (cofactor biosynthesis) in Segnochrobactrum spirostomi.
